Organism: Solanum tuberosum
Source: MapMan bin assignment (Mercator4 v7, UniTato)

Genes assigned to this bin (1):
- Soltu.DM.02G021340

MapMan bin: 13 > 1 > 1 > 1 > 3
Identifier: 13.1.1.1.3
Parent bin: 13 > 1 > 1 > 1
